MapMan bin: External stimuli response > light > UV-A/blue light > zeitlupe-mediated photoperception > regulator protein (GIGANTEA)
Species: Vaccinium macrocarpon
Database: MapMan bin assignment (PLAZA 5.0)
Identifier: 26.1.2.3.2
Parent bin: External stimuli response > light > UV-A/blue light > zeitlupe-mediated photoperception

Genes assigned to this bin (1):
- vmacro01493
